Serine biosynthesis in Eggerthella lenta DSM 2243

Genome GCF_000024265.1 (Actinomycetota); 4 of 4 orthologous groups present.

- SerA, Phosphoglycerate dehydrogenase (COG0111; EC 1.1.1.95): ELEN_RS04810 (WP_015760308.1, 391 aa), ELEN_RS09375 (WP_009304313.1, 526 aa)
  (2R)-3-phosphoglycerate + NAD(+) = 3-phosphooxypyruvate + NADH + H(+)
- SerC, Phosphoserine aminotransferase (COG1932; EC 2.6.1.52): ELEN_RS06625 (WP_015760524.1, 359 aa)
  (1) O-phospho-L-serine + 2-oxoglutarate = 3-phosphooxypyruvate + L-glutamate. (2) 4-(phosphooxy)-L-threonine + 2-oxoglutarate = (R)-3-hydroxy-2-oxo-4-phosphooxybutanoate + L-glutamate
- SerB, Phosphoserine phosphatase (COG0560; EC 3.1.3.3): ELEN_RS06335 (WP_015760496.1, 239 aa), ELEN_RS07230 (WP_015760558.1, 200 aa)
  (1) O-phospho-L-serine + H2O = L-serine + phosphate. (2) O-phospho-D-serine + H2O = D-serine + phosphate
- GlyA, Glycine/serine hydroxymethyltransferase (COG0112; EC 2.1.2.1): ELEN_RS05155 (WP_015760363.1, 418 aa)
  (6R)-5,10-methylene-5,6,7,8-tetrahydrofolate + glycine + H2O = (6S)-5,6,7,8-tetrahydrofolate + L-serine
